A KEGG organism pathway
Organism: Phyllostomus hastatus (greater spear-nosed bat) (Eukaryotes > Animals > Mammals > Chiroptera)
The steps and any description are KEGG's general ones. This genome's genes are matched to them by orthology.

Interactions and regulation (reference wiring, genes placed by orthology):
* Key: -> activation, -| inhibition, => induced expression, =| repressed expression, --- binding, -+- dissociation, ..> indirect effect, -/- lost interaction, ... state change.
* EGF -> EGFR
* EGFR -> PLCG1/PLCG2; SHC1 group (SHC1, SHC2, SHC3, SHC4) (phosphorylation)
* EGFR -> PIK3CA group (PIK3CA, PIK3CB, PIK3CD, PIK3R1, PIK3R2, 123832298 [PIK3R1_2_3])
* PLCG1/PLCG2 -> D-myo-Inositol 1,4,5-trisphosphate; Diacylglycerol
* Diacylglycerol -> PRKCA/PRKCB/PRKCG
* PRKCA/PRKCB/PRKCG -> HRAS/KRAS/NRAS (indirect effect)
* HRAS/KRAS/NRAS -> BRAF/RAF1/ARAF; PIK3CA group
* PIK3CA group -> Phosphatidylinositol-3,4,5-trisphosphate
* Phosphatidylinositol-3,4,5-trisphosphate -> AKT1/AKT2/AKT3
* AKT1/AKT2/AKT3 -> MTOR (phosphorylation)
* BRAF/RAF1/ARAF -> MAP2K1/MAP2K2 (phosphorylation)
* MAP2K1/MAP2K2 -> MAPK1/MAPK3 (phosphorylation)
* SHC1 group -> GRB2
* GRB2 -> SOS2/SOS1
* SOS2/SOS1 -> HRAS/KRAS/NRAS
* TGFA -> EGFR
* PDGFA/PDGFB -> PDGFRA/PDGFRB
* PDGFRA/PDGFRB -> PLCG1/PLCG2; SHC1 group (phosphorylation)
* PDGFRA/PDGFRB -> PIK3CA group
* IGF1 -> IGF1R
* IGF1R -> PLCG1/PLCG2; SHC1 group (phosphorylation)
* IGF1R -> PIK3CA group
* Calcium cation -> CALM1 group (CALM1, CALML4, CALM2, CALM3, CALML3, CALML6, 123821009 [CALM], 123831240 [CALM]); PRKCA/PRKCB/PRKCG
* CALM1 group -> CAMK1 group (CAMK1, CAMK1G, CAMK1D, CAMK2A, CAMK2B, CAMK2D, CAMK2G, CAMK4)
* CAMK1 group -> HRAS/KRAS/NRAS (indirect effect)
* 123820004 [CDKN2A] -/- MDM2
* MDM2 -| TP53
* TP53 => CDKN1A
* CDKN1A -| the complex of CCND1 + CDK4/CDK6
* the complex of CCND1 + CDK4/CDK6 phosphorylates RB1
* RB1 -+- E2F1/E2F2/E2F3
* PTEN -/- Phosphatidylinositol-3,4,5-trisphosphate
* D-myo-Inositol 1,4,5-trisphosphate -> PLCG1/PLCG2
* 123820004 [CDKN2A] -/- the complex of CCND1 + CDK4/CDK6
* TP53 -/- CDKN1A; GADD45B/GADD45G/GADD45A; BAX; BAK1; DDB2; POLK
* the complex of CCND1 + CDK4/CDK6 phosphorylates RB1

Genes:
* PIK3CA (123826750): phosphatidylinositol 4,5-bisphosphate 3-kinase catalytic subunit alpha isoform [K00922; EC 2.7.1.153]
* PIK3CB (123830565): phosphatidylinositol 4,5-bisphosphate 3-kinase catalytic subunit beta isoform isoform X1 [K00922; EC 2.7.1.153]
* PIK3CD (123831922): phosphatidylinositol 4,5-bisphosphate 3-kinase catalytic subunit delta isoform isoform X1 [K00922; EC 2.7.1.153]
* PTEN (123829008): phosphatidylinositol 3,4,5-trisphosphate 3-phosphatase and dual-specificity protein phosphatase PTEN [K01110; EC 3.1.3.16, 3.1.3.48, 3.1.3.67]
* PLCG1 (123814793): 1-phosphatidylinositol 4,5-bisphosphate phosphodiesterase gamma-1 isoform X1 [K01116; EC 3.1.4.11]
* CDK4 (123812897): cyclin-dependent kinase 4 [K02089; EC 2.7.11.22]
* CDK6 (123811100): cyclin-dependent kinase 6 [K02091; EC 2.7.11.22]
* BAX (123830279): apoptosis regulator BAX [K02159]
* CALM1 (123808002): calmodulin-1 [K02183]
* CALML4 (123808036): calmodulin-like protein 4 isoform X1 [K02183]
* CALM2 (123811737): calmodulin-2 [K02183]
* 123821009: calmodulin-1-like [K02183]
* CALM3 (123823025): calmodulin-3 [K02183]
* CALML3 (123831226): calmodulin-like protein 3 [K02183]
* 123831240: calmodulin-like [K02183]
* CALML6 (123831845): calmodulin-like protein 6 isoform X1 [K02183]
* PIK3R1 (123824527): phosphatidylinositol 3-kinase regulatory subunit alpha isoform X1 [K02649]
* PIK3R2 (123828291): phosphatidylinositol 3-kinase regulatory subunit beta [K02649]
* 123832298: phosphatidylinositol 3-kinase regulatory subunit gamma isoform X1 [K02649]
* PRKCA (123817558): protein kinase C alpha type [K02677; EC 2.7.11.13]
* HRAS (123807317): GTPase HRas isoform X1 [K02833]
* SOS2 (123807983): son of sevenless homolog 2 isoform X1 [K03099]
* SOS1 (123811120): son of sevenless homolog 1 isoform X1 [K03099]
* POLK (123824532): DNA polymerase kappa [K03511; EC 2.7.7.7]
* EGF (123806865): pro-epidermal growth factor isoform X1 [K04357]
* PDGFA (123810721): platelet-derived growth factor subunit A isoform X1 [K04359]
* EGFR (123811124): epidermal growth factor receptor isoform X1 [K04361; EC 2.7.10.1]
* PDGFRA (123815579): platelet-derived growth factor receptor alpha isoform X1 [K04363; EC 2.7.10.1]
* GRB2 (123817350): growth factor receptor-bound protein 2 [K04364]
* BRAF (123829653): serine/threonine-protein kinase B-raf isoform X1 [K04365; EC 2.7.11.1]
* RAF1 (123814364): RAF proto-oncogene serine/threonine-protein kinase isoform X1 [K04366; EC 2.7.11.1]
* MAP2K1 (123808110): dual specificity mitogen-activated protein kinase kinase 1 isoform X1 [K04368; EC 2.7.12.2]
* MAP2K2 (123813640): dual specificity mitogen-activated protein kinase kinase 2 [K04369; EC 2.7.12.2]
* MAPK1 (123806569): mitogen-activated protein kinase 1 [K04371; EC 2.7.11.24]
* MAPK3 (123825523): mitogen-activated protein kinase 3 [K04371; EC 2.7.11.24]
* GADD45B (123813874): growth arrest and DNA damage-inducible protein GADD45 beta [K04402]
* GADD45G (123815560): growth arrest and DNA damage-inducible protein GADD45 gamma [K04402]
* GADD45A (123816474): growth arrest and DNA damage-inducible protein GADD45 alpha [K04402]
* TP53 (123809443): cellular tumor antigen p53 [K04451]
* AKT1 (123808608): RAC-alpha serine/threonine-protein kinase [K04456; EC 2.7.11.1]
* AKT2 (123823743): RAC-beta serine/threonine-protein kinase [K04456; EC 2.7.11.1]
* AKT3 (123832297): RAC-gamma serine/threonine-protein kinase [K04456; EC 2.7.11.1]
* CCND1 (123829562): G1/S-specific cyclin-D1 [K04503]
* CAMK2A (123806400): calcium/calmodulin-dependent protein kinase type II subunit alpha isoform X1 [K04515; EC 2.7.11.17]
* CAMK2B (123811379): calcium/calmodulin-dependent protein kinase type II subunit beta isoform X1 [K04515; EC 2.7.11.17]
* CAMK2D (123813723): calcium/calmodulin-dependent protein kinase type II subunit delta isoform X1 [K04515; EC 2.7.11.17]
* CAMK2G (123821027): calcium/calmodulin-dependent protein kinase type II subunit gamma isoform X1 [K04515; EC 2.7.11.17]
* IGF1R (123809769): insulin-like growth factor 1 receptor isoform X1 [K05087; EC 2.7.10.1]
* PDGFRB (123807517): platelet-derived growth factor receptor beta [K05089; EC 2.7.10.1]
* IGF1 (123810596): insulin-like growth factor I isoform X1 [K05459]
* PLCG2 (123805718): 1-phosphatidylinositol 4,5-bisphosphate phosphodiesterase gamma-2 [K05859; EC 3.1.4.11]
* CAMK4 (123818083): calcium/calmodulin-dependent protein kinase type IV [K05869; EC 2.7.11.17]
* SHC1 (123804815): SHC-transforming protein 1 isoform X1 [K06279]
* RB1 (123818741): retinoblastoma-associated protein [K06618]
* E2F3 (123824076): transcription factor E2F3 isoform X1 [K06620]
* 123820004: cyclin-dependent kinase inhibitor 2A [K06621]
* CDKN1A (123822234): cyclin-dependent kinase inhibitor 1 [K06625]
* MDM2 (123813040): E3 ubiquitin-protein ligase Mdm2 isoform X1 [K06643; EC 2.3.2.27]
* MTOR (123831556): serine/threonine-protein kinase mTOR [K07203; EC 2.7.11.1]
* KRAS (123812406): GTPase KRas isoform X1 [K07827]
* NRAS (123804414): GTPase NRas [K07828]
* TGFA (123811931): protransforming growth factor alpha isoform X1 [K08774]
* CAMK1 (123814398): calcium/calmodulin-dependent protein kinase type 1 isoform X1 [K08794; EC 2.7.11.17]
* CAMK1G (123818419): calcium/calmodulin-dependent protein kinase type 1G isoform X1 [K08794; EC 2.7.11.17]
* CAMK1D (123831012): calcium/calmodulin-dependent protein kinase type 1D isoform X1 [K08794; EC 2.7.11.17]
* ARAF (123832643): serine/threonine-protein kinase A-Raf isoform X1 [K08845; EC 2.7.11.1]
* E2F2 (123832315): transcription factor E2F2 [K09389]
* DDB2 (123810170): DNA damage-binding protein 2 [K10140]
* BAK1 (123816219): bcl-2 homologous antagonist/killer [K14021]
* PDGFB (123816209): platelet-derived growth factor subunit B [K17386]
* SHC2 (123813838): SHC-transforming protein 2 [K17447]
* SHC3 (123815569): SHC-transforming protein 3 isoform X1 [K17448]
* SHC4 (123808639): SHC-transforming protein 4 [K17449]
* E2F1 (123815031): transcription factor E2F1 [K17454]
* PRKCB (123825494): protein kinase C beta type isoform X1 [K19662; EC 2.7.11.13]
* PRKCG (123824140): protein kinase C gamma type [K19663; EC 2.7.11.13]

Name of this pathway: Glioma - Phyllostomus hastatus (greater spear-nosed bat)
KEGG pathway phas05214
Class: Human Diseases > Cancer: specific types

Gliomas are the most common of the primary brain tumors and account for more than 40% of all central nervous system neoplasms. Gliomas include tumours that are composed predominantly of astrocytes (astrocytomas), oligodendrocytes (oligodendrogliomas), mixtures of various glial cells (for example,oligoastrocytomas) and ependymal cells (ependymomas). The most malignant form of infiltrating astrocytoma - glioblastoma multiforme (GBM) - is one of the most aggressive human cancers. GBM may develop de novo (primary glioblastoma) or by progression from low-grade or anaplastic astrocytoma (secondary glioblastoma). Primary glioblastomas develop in older patients and typically show genetic alterations (EGFR amplification, p16/INK4a deletion, and PTEN mutations) at frequencies of 24-34%. Secondary glioblastomas develop in younger patients and frequently show overexpression of PDGF and CDK4 as well as p53 mutations (65%) and loss of Rb playing major roles in such transformations. Loss of PTEN has been implicated in both pathways, although it is much more common in the pathogenesis of primary GBM.
